Adenosylcobalamin biosynthesis in Bradyrhizobium macuxiense

Class: Cofactor biosynthesis. Proteins placed by automatic annotation (unreviewed entries).

Sub-pathway: cob(II)yrinate a,c-diamide from precorrin-2 (aerobic route)
Step 9 of 10: hydrogenobyrinic acid a,c-diamide synthase (glutamine-hydrolyzing) (EC 6.3.5.9). Genes: cobB (AS156_08220, A0A109JQI2), cobB (FBZ93_11827, A0A560KZ54)
  hydrogenobyrinate + 2 L-glutamine + 2 ATP + 2 H2O = hydrogenobyrinate a,c-diamide + 2 L-glutamate + 2 ADP + 2 phosphate + 2 H(+) [RHEA:12544]

Sub-pathway: adenosylcobalamin from cob(II)yrinate a,c-diamide
Step 2 of 7: corrinoid adenosyltransferase (EC 2.5.1.17). Genes: AS156_07795 (A0A120FMN7), AS156_08160 (A0A125Q871)
  2 cob(II)yrinate a,c diamide + reduced [electron-transfer flavoprotein] + 2 ATP = 2 adenosylcob(III)yrinate a,c-diamide + 2 triphosphate + oxidized [electron-transfer flavoprotein] + 3 H(+) [RHEA:11528]
  2 cob(II)alamin + reduced [electron-transfer flavoprotein] + 2 ATP = 2 adenosylcob(III)alamin + 2 triphosphate + oxidized [electron-transfer flavoprotein] + 3 H(+) [RHEA:28671]
Step 2 of 7: corrinoid adenosyltransferase (EC 2.5.1.17). Genes: FBZ93_11814 (A0A560KYL6), FBZ93_10817 (A0A560LKE9)
  2 cob(II)alamin + reduced [electron-transfer flavoprotein] + 2 ATP = 2 adenosylcob(III)alamin + 2 triphosphate + oxidized [electron-transfer flavoprotein] + 3 H(+) [RHEA:28671]
  2 cob(II)yrinate a,c diamide + reduced [electron-transfer flavoprotein] + 2 ATP = 2 adenosylcob(III)yrinate a,c-diamide + 2 triphosphate + oxidized [electron-transfer flavoprotein] + 3 H(+) [RHEA:11528]
Step 5 of 7: adenosylcobinamide-phosphate guanylyltransferase (EC 2.7.7.62); adenosylcobinamide kinase (EC 2.7.1.156). Genes: AS156_08140 (A0A109JQU0)
  adenosylcob(III)inamide phosphate + GTP + H(+) = adenosylcob(III)inamide-GDP + diphosphate [RHEA:22712]
  adenosylcob(III)inamide + GTP = adenosylcob(III)inamide phosphate + GDP + H(+) [RHEA:15765]
  adenosylcob(III)inamide + ATP = adenosylcob(III)inamide phosphate + ADP + H(+) [RHEA:15769]
Step 5 of 7: adenosylcobinamide-phosphate guanylyltransferase (EC 2.7.7.62); adenosylcobinamide kinase (EC 2.7.1.156). Genes: FBZ93_11810 (A0A560KYI6)
  adenosylcob(III)inamide phosphate + GTP + H(+) = adenosylcob(III)inamide-GDP + diphosphate [RHEA:22712]
  adenosylcob(III)inamide + ATP = adenosylcob(III)inamide phosphate + ADP + H(+) [RHEA:15769]
  adenosylcob(III)inamide + GTP = adenosylcob(III)inamide phosphate + GDP + H(+) [RHEA:15765]
Step 7 of 7: adenosylcobinamide-GDP ribazoletransferase (EC 2.7.8.26). Genes: cobS (AS156_07460, A0A125Q8G1), cobS (FBZ93_10557, A0A560M0J6)
  alpha-ribazole + adenosylcob(III)inamide-GDP = adenosylcob(III)alamin + GMP + H(+) [RHEA:16049]
  alpha-ribazole 5'-phosphate + adenosylcob(III)inamide-GDP = adenosylcob(III)alamin 5'-phosphate + GMP + H(+) [RHEA:23560]

Not placed at a step:
Member: threonine-phosphate decarboxylase (EC 4.1.1.81). Genes: AS156_08150 (A0A109JQX5), FBZ93_11812 (A0A560KYP9)
  O-phospho-L-threonine + H(+) = (R)-1-aminopropan-2-yl phosphate + CO2 [RHEA:11492]
Other members. Genes: AS156_08195 (A0A109JQC9), AS156_08205 (A0A109JQI8), AS156_08215 (A0A109JQL0), cobQ (AS156_08155, A0A109JQL8), AS156_08200 (A0A109JQV5), cobD (AS156_08145, A0A109JR14), cobH (AS156_08185, A0A120FM57), AS156_08190 (A0A120FM62), FBZ93_11821 (A0A560KYJ4), FBZ93_11826 (A0A560KYJ6), FBZ93_11823 (A0A560KYQ9), cobD (FBZ93_11811, A0A560KYT9), FBZ93_11822 (A0A560KYU9), cobQ (FBZ93_11813, A0A560L1N0), FBZ93_11824 (A0A560L1N8), FBZ93_11820 (A0A560L594)
